Organism: Musa balbisiana
Source: MbalbisianaCyc enzyme list, placed on PMN pathways by enzyme name (computationally predicted pathway/genome database)

Reaction steps:
1. sucrose + H2O => β-D-fructofuranose + D-glucopyranose (EC 3.2.1.26, 3.2.1.48)
   no enzyme is linked to this step in the database
2. D-glucopyranose + ATP => D-glucopyranose 6-phosphate + ADP + H+ (EC 2.7.1.1, 2.7.1.2)
   enzyme: hexokinase, encoded by ITC1587_BCHR6_G15265, ITC1587_BCHR3_G08008, ITC1587_BCHR3_G06919, ITC1587_BCHR3_G08300, ITC1587_BCHR11_G32230, ITC1587_BCHR6_G17564, ITC1587_BCHRUN_RANDOM_G38643, ITC1587_BCHR8_G22293, ITC1587_BCHR1_G00925, ITC1587_BCHR1_G01016, ITC1587_BCHR8_G24462, ITC1587_BCHR8_G24618, ITC1587_BCHR9_G25570
3. α-D-glucose 6-phosphate <=> β-D-fructofuranose 6-phosphate (EC 5.3.1.9)
   enzyme: glucose-6-phosphate isomerase, encoded by ITC1587_BCHR9_G26327, ITC1587_BCHR10_G31090, ITC1587_BCHR10_G31416, ITC1587_BCHR7_G19285
4. β-D-fructofuranose + ATP => H+ + β-D-fructofuranose 6-phosphate + ADP (EC 2.7.1.4)
   enzyme: fructokinase, encoded by ITC1587_BCHR10_G30132, ITC1587_BCHR10_G30364, ITC1587_BCHRUN_RANDOM_G34537, ITC1587_BCHR6_G15889, ITC1587_BCHR6_G16431, ITC1587_BCHR3_G06919, ITC1587_BCHR11_G32507, ITC1587_BCHR3_G07457, ITC1587_BCHR11_G32729, ITC1587_BCHR11_G33750, ITC1587_BCHR4_G10010, ITC1587_BCHR8_G22293, ITC1587_BCHR5_G12182
   follows step 1

Genes (28): ITC1587_BCHR6_G15265, ITC1587_BCHR3_G08008, ITC1587_BCHR3_G06919, ITC1587_BCHR3_G08300, ITC1587_BCHR11_G32230, ITC1587_BCHR6_G17564, ITC1587_BCHRUN_RANDOM_G38643, ITC1587_BCHR8_G22293, ITC1587_BCHR1_G00925, ITC1587_BCHR1_G01016, ITC1587_BCHR8_G24462, ITC1587_BCHR8_G24618, ITC1587_BCHR9_G25570, ITC1587_BCHR9_G26327, ITC1587_BCHR10_G31090, ITC1587_BCHR10_G31416, ITC1587_BCHR7_G19285, ITC1587_BCHR10_G30132, ITC1587_BCHR10_G30364, ITC1587_BCHRUN_RANDOM_G34537, ITC1587_BCHR6_G15889, ITC1587_BCHR6_G16431, ITC1587_BCHR11_G32507, ITC1587_BCHR3_G07457, ITC1587_BCHR11_G32729, ITC1587_BCHR11_G33750, ITC1587_BCHR4_G10010, ITC1587_BCHR5_G12182

The pathway described above is: sucrose degradation III (sucrose invertase)

Identifier: PWY-621
Synonyms: sucrose mobilization
Pathway class: Sucrose Degradation
Part of: superpathway of sucrose and starch metabolism I (non-photosynthetic tissue)
Evidence in the reference record: computational

Summary (from the reference record of this pathway):
In plants, sucrose is cleaved by either invertase or sucrose synthase. Invertase activity is found in the cytoplasm, vacuole, and apoplast, whereas sucrose cleavage by sucrose synthase is only found in the cytoplasm. Hexoses derived from sucrose degradation are used to meet the energy and substrate requirements for plant growth or are used in the synthesis of fructans, starch, and cellulose.
